Lysine degradation in Acinetobacter sp. (strain ADP1)
Subsystem of Path2Models BMID000000140771, a genome-scale metabolic model of Acinetobacter sp. (strain ADP1). It holds 9 reactions and 23 genes.
The model assigns no subsystems; reactions are grouped by the KEGG pathway of their KEGG reaction, so a group may be only a fragment of its pathway. Arrows are two-way because the pipeline did not curate directions.

- H2O + crotonoyl-CoA(4-) <-> (S)-3-hydroxybutanoyl-CoA(4-) in the intracellular. (S)-3-Hydroxybutanoyl-CoA hydro-lyase (EC 4.2.1.-, 4.2.1.116, 4.2.1.17, 4.2.1.55), encoded by fadB or ACIAD_RS07380 or ACIAD_RS13500 or MetaCyc_GJVV_1483_MONOMER or MetaCyc_GJVV_2427_MONOMER. KEGG R03026.
- H(+) + NADH(2-) + acetoacetyl-CoA(4-) <-> (S)-3-hydroxybutanoyl-CoA(4-) + NAD(+) in the intracellular. (S)-3-Hydroxybutanoyl-CoA:NAD+ oxidoreductase (EC 1.1.1.157, 1.1.1.211, 1.1.1.35), encoded by fadB or ACIAD_RS13500 or ACIAD_RS07785. KEGG R01975.
- H2O + NAD(+) + 4-trimethylammoniobutanal <-> 2 H(+) + NADH(2-) + 4-(trimethylammonio)butanoate in the intracellular. 4-Trimethylammoniobutanal:NAD+ 1-oxidoreductase (EC 1.2.1.3, 1.2.1.47), encoded by ACIAD_RS07230 or exaC or tgnC. KEGG R03283.
- H(+) + NADH(2-) + crotonoyl-CoA(4-) <-> butanoyl-CoA + NAD(+) in the intracellular. Butanoyl-CoA:(acceptor) 2,3-oxidoreductase (EC 1.3.1.44, 1.3.8.1, 1.3.99.2), encoded by ACIAD_RS07180 or ACIAD_RS10420. KEGG R01171.
- CoA + acetoacetyl-CoA(4-) <-> 2 acetyl-CoA(4-) in the intracellular. Acetyl-CoA:acetyl-CoA C-acetyltransferase (EC 2.3.1.16, 2.3.1.9), encoded by ACIAD_RS03195 or ACIAD_RS07195 or ACIAD_RS07400 or ACIAD_RS07780 or ACIAD_RS09100 or ACIAD_RS11425 or ACIAD_RS13495. KEGG R00238.
- 2 H2O + Protein N6,N6,N6-trimethyl-L-lysine <-> N(6),N(6),N(6)-trimethyl-L-lysine + 2 protein polypeptide chain in the intracellular. R04313 (EC 3.4.-.-), encoded by ACIAD_RS10515 or ACIAD_RS10520. KEGG R04313.
- 2 H(+) + 2-oxoadipate(2-) + Enzyme N6-(lipoyl)lysine <-> CO(2) + [Dihydrolipoyllysine-residue succinyltransferase] S-glutaryldihydrolipoyllysine in the intracellular. 2-Oxoadipate:lipoamde 2-oxidoreductase(decarboxylating and acceptor-succinylating) (EC 1.2.4.2), encoded by ACIAD_RS12985. KEGG R01940.
- dihydrolipoylprotein + glutaryl-CoA(5-) <-> CoA + [Dihydrolipoyllysine-residue succinyltransferase] S-glutaryldihydrolipoyllysine in the intracellular. Glutaryl-CoA:dihydrolipoamide S-succinyltransferase (EC 2.3.1.61), encoded by odhB. KEGG R02571.
- CO(2) + crotonoyl-CoA(4-) + a reduced electron-transfer flavoprotein <-> Electron-transferring flavoprotein + glutaryl-CoA(5-) in the intracellular. Glutaryl-CoA:(acceptor) 2,3-oxidoreductase (decarboxylating) (EC 1.3.8.6, 1.3.99.7), encoded by ACIAD_RS07620. KEGG R02488.